Thymidylate biosynthesis in Croceicoccus marinus E4A9

Genome GCF_001661675.2 (Alphaproteobacteria); 4 of 7 orthologous groups present.

- Dcd, dCTP deaminase (COG0717; EC 3.5.4.13): A9D14_RS02710 (WP_066842742.1, 184 aa)
  dCTP + H2O + H(+) = dUTP + NH4(+)
- Dut, dUTP pyrophosphatase (dUTPase) (COG0756; EC 3.6.1.23): A9D14_RS14220 (WP_066847726.1, 164 aa)
  dUTP + H2O = dUMP + diphosphate + H(+)
- ThyA, Thymidylate synthase (COG0207; EC 2.1.1.45): A9D14_RS05005 (WP_066848309.1, 320 aa)
  dUMP + (6R)-5,10-methylene-5,6,7,8-tetrahydrofolate = 7,8-dihydrofolate + dTMP
- Tmk, Thymidylate kinase (COG0125; EC 2.7.4.9): A9D14_RS06490 (WP_066844224.1, 214 aa)
  dTMP + ATP = dTDP + ADP
Not found in this genome: NrdD (COG1328), Dut2 (COG4508), ThyX (COG1351)
